A KEGG organism pathway
Organism: Shewanella putrefaciens CN-32 (Prokaryotes > Bacteria > other Gammaproteobacteria > Shewanella)
The steps and any description are KEGG's general ones. This genome's genes are matched to them by orthology.

Genes:
- Sputcn32_1142: NUDIX hydrolase [K08311; EC 3.6.1.-]
- Sputcn32_1573: RNAse E [K08300; EC 3.1.26.12]
- Sputcn32_3432: DEAD/DEAH box helicase domain protein [K03732; EC 5.6.2.7]
- Sputcn32_2757: enolase [K01689; EC 4.2.1.11]
- Sputcn32_2829: Polyribonucleotide nucleotidyltransferase [K00962; EC 2.7.7.8]
- Sputcn32_1195: DEAD/DEAH box helicase domain protein [K11927; EC 5.6.2.7]
- Sputcn32_1254: DEAD/DEAH box helicase domain protein [K11927; EC 5.6.2.7]
- Sputcn32_1769: DEAD/DEAH box helicase domain protein [K11927; EC 5.6.2.7]
- Sputcn32_2495: DEAD/DEAH box helicase domain protein [K11927; EC 5.6.2.7]
- Sputcn32_2718: DEAD/DEAH box helicase domain protein [K11927; EC 5.6.2.7]
- Sputcn32_3108: DEAD/DEAH box helicase domain protein [K11927; EC 5.6.2.7]
- Sputcn32_0749: RNAse R [K12573; EC 3.1.13.1]
- Sputcn32_0637: DEAD/DEAH box helicase domain protein [K05592; EC 5.6.2.7]
- Sputcn32_0469: ATP-dependent DNA helicase RecQ [K03654; EC 5.6.2.4]
- Sputcn32_2025: ATP-dependent DNA helicase, RecQ family [K03654; EC 5.6.2.4]
- Sputcn32_3434: transcription termination factor Rho [K03628]
- Sputcn32_2888: beta-lactamase domain protein [K12574; EC 3.1.-.-]
- Sputcn32_2971: chaperone protein DnaK [K04043]
- Sputcn32_0701: chaperonin GroEL [K04077; EC 5.6.1.7]
- Sputcn32_3280: RNA-binding protein Hfq [K03666]
- Sputcn32_1733: Polyphosphate kinase [K00937; EC 2.7.4.1]
- Sputcn32_3130: poly(A) polymerase [K00970; EC 2.7.7.19]

The pathway described above: RNA degradation - Shewanella putrefaciens CN-32
KEGG pathway spc03018
Class: Genetic Information Processing > Folding, sorting and degradation
